Pathway: Riboflavin metabolism - Sulfitobacter rhodophyticola
KEGG pathway srhd00740
Organism: Sulfitobacter rhodophyticola (Prokaryotes > Bacteria > Alphaproteobacteria > Sulfitobacter)
Projected from a reference pathway through KEGG orthologs, so not all of it need apply to this organism.
Only part of this genome's gene assignments is listed here.
Class: Metabolism > Metabolism of cofactors and vitamins

Reactions:
  GTP => 2,5-Diamino-6-(5-phospho-D-ribosylamino)pyrimidin-4(3H)-one. GTP + 4 H2O <=> Formate + 2,5-Diamino-6-(5-phospho-D-ribosylamino)pyrimidin-4(3H)-one + 2 Orthophosphate (R00425, EC 3.5.4.25). Catalysed by 3,4-dihydroxy 2-butanone 4-phosphate synthase / GTP cyclohydrolase II: ribB (AB4X18_01500).
  D-Ribulose 5-phosphate => L-3,4-Dihydroxybutan-2-one 4-phosphate. D-Ribulose 5-phosphate <=> L-3,4-Dihydroxybutan-2-one 4-phosphate + Formate (R07281, EC 4.1.99.12). Catalysed by 3,4-dihydroxy 2-butanone 4-phosphate synthase / GTP cyclohydrolase II: ribB.
